Organism: Magnolia biondii
Source: MapMan bin assignment (PLAZA 5.0)

Genes assigned to this bin (17):
MBI04_g07634_MAGBIO, MBI04_g07635_MAGBIO, MBI04_g10420_MAGBIO, MBI04_g11715_MAGBIO, MBI04_g31969_MAGBIO, MBI04_g37455_MAGBIO, MBI04_g46565_MAGBIO, MBI05_g28394_MAGBIO, MBI07_g11389_MAGBIO, MBI07_g11390_MAGBIO, MBI07_g11393_MAGBIO, MBI10_g16794_MAGBIO, MBI15_g18249_MAGBIO, MBI15_g37161_MAGBIO, MBI18_g11287_MAGBIO, MBI19_g14872_MAGBIO, MBI19_g14873_MAGBIO

MapMan bin: Solute transport > primary active transport > ABC superfamily > ABC1 family > subfamily ABCC transporter
Identifier: 24.1.3.1.2
Parent bin: Solute transport > primary active transport > ABC superfamily > ABC1 family
